Glutathione metabolism in Janthinobacterium svalbardense

Class: Sulfur metabolism. Proteins placed by automatic annotation (unreviewed entries).

Member: glutathione gamma-glutamate hydrolase (EC 3.4.19.13); gamma-glutamyltransferase (EC 2.3.2.2). Genes: ggt (CNX70_08470, A0A290WTM0)
  glutathione + H2O = L-cysteinylglycine + L-glutamate [RHEA:28807]
  an N-terminal (5-L-glutamyl)-[peptide] + an alpha-amino acid = 5-L-glutamyl amino acid + an N-terminal L-alpha-aminoacyl-[peptide] [RHEA:23904]
  an S-substituted glutathione + H2O = an S-substituted L-cysteinylglycine + L-glutamate [RHEA:59468]
